Peptidoglycan recycling in Caballeronia concitans

Class: Cell wall biogenesis. Proteins placed by automatic annotation (unreviewed entries).

Member: anhydro-N-acetylmuramic acid kinase (EC 2.7.1.170). Genes: anmK (AWB72_00572, A0A658QRI1)
  1,6-anhydro-N-acetyl-beta-muramate + ATP + H2O = N-acetyl-D-muramate 6-phosphate + ADP + H(+) [RHEA:24952]
Member: UDP-N-acetylmuramate L-alanyl-gamma-D-glutamyl-meso-2,6-diaminoheptanedioate ligase (EC 6.3.2.45). Genes: mpl (AWB72_04029, A0A658R145)
  UDP-N-acetyl-alpha-D-muramate + L-alanyl-gamma-D-glutamyl-meso-2,6-diaminopimelate + ATP = UDP-N-acetyl-alpha-D-muramoyl-L-alanyl-gamma-D-glutamyl-meso-2,6-diaminopimelate + ADP + phosphate + H(+) [RHEA:29563]
Other members. Genes: nagZ (AWB72_03151, A0A658QYQ0)
